Organism: Cyprinus carpio carpio. Proteins placed by automatic annotation (unreviewed entries).

Sub-pathway: D-ribulose 5-phosphate from D-glucose 6-phosphate (oxidative stage)
Step 1 of 3: glucose-6-phosphate dehydrogenase (NADP(+)) (EC 1.1.1.49); glucose-6-phosphate dehydrogenase [NAD(P)(+)] (EC 1.1.1.363). Genes: ENSCCRG00000001330.2 (A0A8C0Y106), ENSCCRG00000002344.2 (A0A8C0Y298)
  D-glucose 6-phosphate + NADP(+) = 6-phospho-D-glucono-1,5-lactone + NADPH + H(+) [RHEA:15841]

Pathway: pentose phosphate pathway (carbohydrate degradation) in Cyprinus carpio carpio.
